Pathway: Glycosphingolipid biosynthesis - globo and isoglobo series - Tauraco erythrolophus (red-crested turaco)
KEGG pathway teo00603
Organism: Tauraco erythrolophus (red-crested turaco) (Eukaryotes > Animals > Birds > other Neoaves)
Genes are placed on KEGG's reference pathway by orthology. The organism may not use every step.
Only part of this genome's gene assignments is listed here.
Class: Metabolism > Glycan biosynthesis and metabolism

[Glycosphingolipid biosynthesis, globo-series, LacCer => Gb4Cer (module M00068, complete in this genome)]
Step 1: Lactosylceramide => Globotriaosylceramide. UDP-D-galactose + Lactosylceramide <=> UDP + Globotriaosylceramide (R05960, EC 2.4.1.228). Catalysed by lactosylceramide 4-alpha-galactosyltransferase: 104370382, A4GALT (104371341).
Step 2: Globotriaosylceramide => Globoside. UDP-N-acetyl-D-galactosamine + Globotriaosylceramide <=> UDP + Globoside (R05962, EC 2.4.1.79). Catalysed by galactosylgalactosylglucosylceramide beta-D-acetylgalactosaminyltransferase: B3GALNT1 (104372231).

[Further reactions]
  iGb3-Cer => iGb4-Cer. UDP-N-acetyl-D-galactosamine + iGb3-Cer <=> UDP + iGb4-Cer (R11321, EC 2.4.1.79). Catalysed by galactosylgalactosylglucosylceramide beta-D-acetylgalactosaminyltransferase: B3GALNT1.
  iGb4-Cer => (Gal)2 (GalNAc)2 (Glc)1 (Cer)1. UDP-N-acetyl-D-galactosamine + iGb4-Cer <=> UDP + G02977 (R11322, EC 2.4.1.88). Catalysed by globoside alpha-N-acetylgalactosaminyltransferase: GBGT1 (104370774).
  Globotriaosylceramide => Lactosylceramide. H2O + Globotriaosylceramide <=> D-Galactose + Lactosylceramide (R05961, EC 3.2.1.22). Catalysed by alpha-galactosidase: GLA (104379010).
  Globoside => Globotriaosylceramide. H2O + Globoside <=> N-Acetyl-D-galactosamine + Globotriaosylceramide (R05963, EC 3.2.1.52). Catalysed by hexosaminidase: HEXB (104370142), HEXA (104377824).
  Globoside => Galactosylgloboside. UDP-D-galactose + Globoside <=> UDP + Galactosylgloboside (R05964, EC 2.4.1.-). Catalysed by beta-1,3-galactosyltransferase 5: B3GALT5 (104372631).
  (Gal)4 (GalNAc)1 (Glc)1 (GlcNAc)1 (Cer)1 => (Gal)4 (GalNAc)1 (Glc)1 (GlcNAc)1 (LFuc)1 (Cer)1. GDP-L-fucose + G00103 <=> GDP + G00104 (R05904, EC 2.4.1.152). Catalysed by 4-galactosyl-N-acetylglucosaminide 3-alpha-L-fucosyltransferase: FUT9 (104375670).
  Galactosylgloboside => Monosialylgalactosylgloboside. CMP-N-acetylneuraminate + Galactosylgloboside <=> CMP + Monosialylgalactosylgloboside (R05967, EC 2.4.3.2). Catalysed by beta-galactoside alpha-2,3-sialyltransferase (sialyltransferase 4A): ST3GAL1 (104376213).
  Monosialylgalactosylgloboside => V3(NeuAc)2-Gb5Cer. Monosialylgalactosylgloboside + CMP-N-acetylneuraminate <=> V3(NeuAc)2-Gb5Cer + CMP (R13175, EC 2.4.3.8). Catalysed by alpha-N-acetylneuraminate alpha-2,8-sialyltransferase (sialyltransferase 8A): ST8SIA1 (104372828).
  Globo-H => Globo-A. Globo-H + UDP-N-acetyl-D-galactosamine <=> Globo-A + UDP (R13171, EC 2.4.1.40). Catalysed by histo-blood group ABO system transferase: 104380311.
  Globo-H => Globo-B. Globo-H + UDP-D-galactose <=> Globo-B + UDP (R13172, EC 2.4.1.37). Catalysed by histo-blood group ABO system transferase: 104380311.
  Globoside => Forssman antigen. UDP-N-acetyl-D-galactosamine + Globoside <=> UDP + Forssman antigen (R05965, EC 2.4.1.88). Catalysed by globoside alpha-N-acetylgalactosaminyltransferase: GBGT1.
  Forssman antigen => Globoside. H2O + Forssman antigen <=> N-Acetyl-D-galactosamine + Globoside (R05966, EC 3.2.1.49). Catalysed by alpha-N-acetylgalactosaminidase: NAGA (104383723).
  Globoside => IV4-alpha-Gal-Gb4Cer. UDP-D-galactose + Globoside <=> UDP + IV4-alpha-Gal-Gb4Cer (R11376, EC 2.4.1.228). Catalysed by lactosylceramide 4-alpha-galactosyltransferase: 104370382, A4GALT.
  IV4-alpha-Gal-Gb4Cer => NORint. UDP-N-acetyl-D-galactosamine + IV4-alpha-Gal-Gb4Cer <=> UDP + NORint (R11379, EC 2.4.1.79). Catalysed by galactosylgalactosylglucosylceramide beta-D-acetylgalactosaminyltransferase: B3GALNT1.
  NORint => NOR2 antigen. UDP-D-galactose + NORint <=> UDP + NOR2 antigen (R11377, EC 2.4.1.228). Catalysed by lactosylceramide 4-alpha-galactosyltransferase: 104370382, A4GALT.

[Modules complete in this genome]
  Glycosphingolipid biosynthesis, globo-series, LacCer => Gb4Cer (M00068)
